Organism: Wolfiporia cocos MD-104 SS10. Proteins placed by automatic annotation (unreviewed entries).

Member: acyl-CoA oxidase (EC 1.3.3.6). Genes: WOLCODRAFT_138247 (A0A2H3JZB0)
  a 2,3-saturated acyl-CoA + O2 = a (2E)-enoyl-CoA + H2O2 [RHEA:38959]

Pathway: peroxisomal fatty acid beta-oxidation (lipid metabolism) in Wolfiporia cocos MD-104 SS10.
